A KEGG organism pathway
Organism: Gordonia amicalis (Prokaryotes > Bacteria > Actinomycetota > Gordonia)
The steps and any description are KEGG's general ones. This genome's genes are matched to them by orthology.

Reactions:
L-4-Hydroxyphenylglycine + L-Arginine + L-Serine => Nocardicin G. 5 ATP + 3 L-4-Hydroxyphenylglycine + L-Arginine + L-Serine + H2O <=> 5 AMP + 5 Diphosphate + Nocardicin G + L-4-Hydroxyphenylglycyl-L-arginine (R10880). Catalysed by MbtH protein: IHQ52_21850, IHQ52_21860.
L-Aspartate => 4-Phospho-L-aspartate. ATP + L-Aspartate <=> ADP + 4-Phospho-L-aspartate (R00480, EC 2.7.2.4). Catalysed by aspartate kinase: IHQ52_02400.
Sulfate => Adenylyl sulfate. ATP + Sulfate <=> Diphosphate + Adenylyl sulfate (R00529, EC 2.7.7.4). Catalysed by bifunctional enzyme CysN/CysC: cysC (IHQ52_06915); sulfate adenylyltransferase subunit 1: IHQ52_19175; sulfate adenylyltransferase subunit 2: cysD (IHQ52_06910), IHQ52_19170.
Pyruvate + L-Aspartate 4-semialdehyde => (2S,4S)-4-Hydroxy-2,3,4,5-tetrahydrodipicolinate. L-Aspartate 4-semialdehyde + Pyruvate <=> (2S,4S)-4-Hydroxy-2,3,4,5-tetrahydrodipicolinate + H2O (R10147, EC 4.3.3.7). Catalysed by 4-hydroxy-tetrahydrodipicolinate synthase: dapA (IHQ52_16985).
(2S,4S)-4-Hydroxy-2,3,4,5-tetrahydrodipicolinate => 2,3,4,5-Tetrahydrodipicolinate. 2,3,4,5-Tetrahydrodipicolinate + NAD+ + H2O <=> (2S,4S)-4-Hydroxy-2,3,4,5-tetrahydrodipicolinate + NADH + H+ (R04198, EC 1.17.1.8). Catalysed by 4-hydroxy-tetrahydrodipicolinate reductase: IHQ52_01030, dapB (IHQ52_17055).
(2S,4S)-4-Hydroxy-2,3,4,5-tetrahydrodipicolinate => 2,3,4,5-Tetrahydrodipicolinate. 2,3,4,5-Tetrahydrodipicolinate + NADP+ + H2O <=> (2S,4S)-4-Hydroxy-2,3,4,5-tetrahydrodipicolinate + NADPH + H+ (R04199, EC 1.17.1.8). Catalysed by 4-hydroxy-tetrahydrodipicolinate reductase: IHQ52_01030, dapB.

Other genes on the map:
IHQ52_02395: aspartate-semialdehyde dehydrogenase [K00133; EC 1.2.1.11]

The pathway described above: Monobactam biosynthesis - Gordonia amicalis
KEGG pathway gami00261
Class: Metabolism > Biosynthesis of other secondary metabolites

Monobactams are beta-lactam antibiotics containing a monocyclic beta-lactam nucleus, which is structurally different from penicillin and cephalosporin core structures with another fused ring. This diagram shows biosynthesis of nocardicin A, a naturally occurring monobactam, via the pentapeptide formed by condensation of L-4-hydroxyphenylglycine (L-pHPG), L-arginine and L-serine. Other naturally occurring monobactams are also shown but the biosynthetic pathway is not yet fully characterized. Sulfazecin and other 3-aminomonobactamic acid derivatives are derived from serine or threonine, and tabtoxinine-beta-lactam is a phytotoxin. Aztreonam, a synthetic monobactam originally isolated as SQ 26,180 from Chromobacterium violaceum, is the first clinically used monobactam.
